7,8-dihydroneopterin triphosphate biosynthesis in Arcanobacterium buesumense

Class: Cofactor biosynthesis. Proteins placed by automatic annotation (unreviewed entries).

Sub-pathway: 7,8-dihydroneopterin triphosphate from GTP
Step 1 of 1: GTP cyclohydrolase I (EC 3.5.4.16). Genes: folE (HC352_01230, A0A6H2EI80)
  GTP + H2O = 7,8-dihydroneopterin 3'-triphosphate + formate + H(+) [RHEA:17473]
